EMBL GEMs Microvirga flocculans ATCC BAA 817: Aromatic Compound degradation
Organism: Microvirga flocculans ATCC BAA 817
10 reactions and 2 genes.
The model file names no subsystems; reactions are grouped by the subsystem or pathway that their identifiers have in BiGG, VMH, KEGG or MetaCyc, so a group may be only a fragment of its pathway.

1. Benzoate CoA ligase, EC 6.2.1.25
   ATP + CoA + 4 H+ + Benzoate -> AMP + Diphosphate + Benzoyl-CoA  (cytosol)
   Genes: WP_051435166.1

2. Benzoylsuccinyl-CoA thiolase
   CoA + 4 H+ + O-Succinylbenzoyl-CoA <-> Succinyl-CoA + Benzoyl-CoA  (cytosol)

3. Succinyl:benzoate CoA transferase
   4 H+ + Succinyl-CoA + Benzoate <-> Succinate + Benzoyl-CoA  (cytosol)
   Genes: WP_027315373.1

4. Benzylsuccinate CoA-transferase, EC 2.8.3.15
   Succinyl-CoA + Benzylsuccinate <-> Succinate + Benzylsuccinyl-CoA  (cytosol)

5. Succinyl:4-hydroxybenzoate CoA transferase
   4-Hydroxybenzoate + Succinyl-CoA <-> Succinate + 4 hydroxybenoyl CoA  (cytosol)
   Genes: WP_027315373.1

6. 4-hydroxybenzoate--coenzyme A ligase, EC 6.2.1.27
   4-Hydroxybenzoate + ATP + CoA -> AMP + Diphosphate + 4 hydroxybenoyl CoA  (cytosol)
   Genes: WP_051435166.1

7. Benzylsuccinyl-CoA dehydrogenase
   FADH2 + E-Phenylitaconyl-CoA -> FAD + Benzylsuccinyl-CoA  (cytosol)

8. Benzylsuccinate synthase, EC 4.1.99.11
   Fumarate + Toluene <-> Benzylsuccinate  (cytosol)

9. Phenylitaconyl-CoA hydratase, EC 4.2.1.-
   H2O + E-Phenylitaconyl-CoA <-> (Hydroxymethylphenyl)succinyl-CoA  (cytosol)

10. 2-[hydroxy(phenyl)methyl]-succinyl-CoA dehydrogenase
   NAD+ + (Hydroxymethylphenyl)succinyl-CoA <-> H+ + NADH + O-Succinylbenzoyl-CoA  (cytosol)

Genes: WP_051435166.1, WP_027315373.1